Organism: Triticum dicoccoides
Source: MapMan bin assignment (PLAZA 5.0)

S-enantiomer (6):
TRIDC2AG049460, LOC119339514, LOC119275678, LOC119364652, TRIDC7AG009110, TRIDC4AG060950

R-enantiomer (6):
LOC119322686, TRIDC1AG037770, TRIDC1BG043320, TRIDC6AG049650, TRIDC7AG047000, TRIDC7BG040730

MapMan bin: Redox homeostasis > thiol-based redox regulation > methionine sulfoxide reductase activities
Identifier: 10.4.4
Parent bin: Redox homeostasis > thiol-based redox regulation
Child terms with annotated genes: Redox homeostasis > thiol-based redox regulation > methionine sulfoxide reductase activities > methionine S-enantiomer sulfoxide reductase (MsrA) (6); Redox homeostasis > thiol-based redox regulation > methionine sulfoxide reductase activities > methionine R-enantiomer sulfoxide reductase (MsrB) (6)
